MapMan bin: Lipid metabolism > glycerolipid biosynthesis > phosphatidylcholine > phosphotidyl-base N-methyltransferase
Species: Selaginella moellendorffii
Database: MapMan bin assignment (PLAZA 5.0)
Identifier: 5.2.5.2
Parent bin: Lipid metabolism > glycerolipid biosynthesis > phosphatidylcholine

Genes assigned to this bin (1):
- SMO141G0127
